# Ribosome - Streptomyces hawaiiensis
KEGG pathway shaw03010
Organism: Streptomyces hawaiiensis (Prokaryotes > Bacteria > Actinomycetota > Streptomyces)
The steps and any description are KEGG's general ones. This genome's genes are matched to them by orthology.
Only part of this genome's gene assignments is listed here.
Class: Genetic Information Processing > Translation

## Genes
- rplK (CEB94_24575): large subunit ribosomal protein L11 [K02867]
- CEB94_24720: 50S ribosomal protein L14 [K02874]
- CEB94_24705: 50S ribosomal protein L16 [K02878]
- rplU (CEB94_14000): large subunit ribosomal protein L21 [K02888]
- CEB94_17065: 50S ribosomal protein L25/general stress protein Ctc [K02897]
- rpmB (CEB94_22800): large subunit ribosomal protein L28 [K02902]
- rpmB (CEB94_29150): large subunit ribosomal protein L28 [K02902]
- rpmD (CEB94_24765): large subunit ribosomal protein L30 [K02907]
- rpmG (CEB94_22805): large subunit ribosomal protein L33 [K02913]
- rpmG (CEB94_24505): large subunit ribosomal protein L33 [K02913]
- rpmI (CEB94_08390): large subunit ribosomal protein L35 [K02916]
- CEB94_24735: 30S ribosomal protein S14 type Z [K02954]
- rpsR (CEB94_20400): small subunit ribosomal protein S18 [K02963]
- rpsR (CEB94_22820): small subunit ribosomal protein S18 [K02963]
- CEB94_24690: 30S ribosomal protein S19 [K02965]
- rpsB (CEB94_29515): small subunit ribosomal protein S2 [K02967]
- rpsH (CEB94_24745): small subunit ribosomal protein S8 [K02994]
